Organism: Mus musculus (translated from human by orthology)
Evidence: text mining, prediction, high-throughput screens or automatic expansion of pathway diagrams; not curated as such by hand

Text-mined or predicted regulation:
- Dnmt1 (DNA (cytosine-5)-methyltransferase 1) induces transcription of [this gene product] [ExTRI; PMID 15691336]
- Transcription factors without a cited paper, each regulates transcription of [this gene product]: E2f4 [PAZAR, DoRothEA confidence D]; Ep300, Foxa1, Foxa2, Hnf4g, Rxra, Sp1 [ENCODE-proximal]

Target: Prm3
Identifier: Q62100
Protein name: Protamine-3